L-phenylalanine biosynthesis in Actinomyces gaoshouyii

Class: Amino-acid biosynthesis. Proteins placed by automatic annotation (unreviewed entries).

Sub-pathway: phenylpyruvate from prephenate
Step 1 of 1: prephenate dehydratase (EC 4.2.1.51). Genes: pheA (GCM10011612_01430, A0A8H9H777)
  prephenate + H(+) = 3-phenylpyruvate + CO2 + H2O [RHEA:21648]
